L-kynurenine degradation in Mucilaginibacter ginkgonis

Class: Amino-acid degradation. Proteins placed by automatic annotation (unreviewed entries).

Sub-pathway: L-alanine and anthranilate from L-kynurenine
Step 1 of 1: kynureninase (EC 3.7.1.3). Genes: kynU (GO620_008275, A0A6I4HX58)
  3-hydroxy-L-kynurenine + H2O = 3-hydroxyanthranilate + L-alanine + H(+) [RHEA:25143]
  L-kynurenine + H2O = anthranilate + L-alanine + H(+) [RHEA:16813]
